AMP biosynthesis via salvage pathway in Desulfarculus baarsii DSM 2075

Class: Purine metabolism. Proteins placed by automatic annotation (unreviewed entries).

Sub-pathway: AMP from ADP
Step 1 of 1: adenylate kinase (EC 2.7.4.3). Genes: adk (Deba_2917, E1QKR1)
  AMP + ATP = 2 ADP [RHEA:12973]
